Polyamine metabolism > putrescine biosynthesis
Setaria italica, MapMan bin assignment (PLAZA 5.0)

Identifier: 8.1
Parent bin: Polyamine metabolism
Child terms with annotated genes: Polyamine metabolism > putrescine biosynthesis > plastidial/nuclear pathway (5); Polyamine metabolism > putrescine biosynthesis > cytosolic pathway (2)

Polyamine metabolism > putrescine biosynthesis > plastidial/nuclear pathway (5):
Seita.1G181300, Seita.1G181500, Seita.1G244900, Seita.4G021300, Seita.7G129300

Polyamine metabolism > putrescine biosynthesis > cytosolic pathway (2):
Seita.2G293400 Seita.2G293500
